Phytohormone action > ethylene > perception and signal transduction > receptor regulatory factor (TRP1)
Calamus simplicifolius, MapMan bin assignment (PLAZA 5.0)

Identifier: 11.5.2.3
Parent bin: Phytohormone action > ethylene > perception and signal transduction

Genes assigned to this bin (2):
- CALSI_Maker00005805
- CALSI_Maker00036101
